wnt2
Organism: Xenopus tropicalis

Receptors in cell-cell communication lists:
- fzd1: listed by ConnectomeDB2025; inferred from the human pair; PMID 10557084
- fzd2: listed by ConnectomeDB2025; inferred from the human pair; PMID 32766155
- fzd4: listed by ConnectomeDB2025; inferred from the human pair; PMID 18302287
- fzd5: listed by ConnectomeDB2025; inferred from the human pair; PMID 11092808
- fzd6: listed by ConnectomeDB2025; inferred from the human pair; PMID 24873871
- fzd8: listed by ConnectomeDB2025; inferred from the human pair; PMID 23815780
- fzd9: listed by ConnectomeDB2025; inferred from the human pair; PMID 12138115
- lrp5: listed by ConnectomeDB2025; inferred from the human pair; PMID 33545636
- lrp6: listed by ConnectomeDB2025; inferred from the human pair; PMID 20713706